Phosphatidylethanolamine biosynthesis in Pseudonocardia endophytica

Class: Phospholipid metabolism. Proteins placed by automatic annotation (unreviewed entries).

Sub-pathway: phosphatidylethanolamine from CDP-diacylglycerol
Step 2 of 2: phosphatidylserine decarboxylase (EC 4.1.1.65). Genes: psd (EV378_4027, A0A4R1HEP0)
  a 1,2-diacyl-sn-glycero-3-phospho-L-serine + H(+) = a 1,2-diacyl-sn-glycero-3-phosphoethanolamine + CO2 [RHEA:20828]
